Selenocysteinyl-tRNA(Sec) biosynthesis in Methylotuvimicrobium alcaliphilum 20Z

Class: Aminoacyl-tRNA biosynthesis. Proteins placed by automatic annotation (unreviewed entries).

Sub-pathway: L-seryl-tRNA(Sec) from L-serine and tRNA(Sec)
Step 1 of 1: serine--tRNA ligase (EC 6.1.1.11). Genes: serS (MEALZ_1023, G4ST07)
  tRNA(Sec) + L-serine + ATP = L-seryl-tRNA(Sec) + AMP + diphosphate + H(+) [RHEA:42580]
  tRNA(Ser) + L-serine + ATP = L-seryl-tRNA(Ser) + AMP + diphosphate + H(+) [RHEA:12292]
